EMBL GEMs Rhizobium etli CFN 42: Polyprenyl Metabolism
Organism: Rhizobium etli CFN 42
3 reactions and 2 genes.
The model file names no subsystems; reactions are grouped by the subsystem or pathway that their identifiers have in BiGG, VMH, KEGG or MetaCyc, so a group may be only a fragment of its pathway.

reaction | equation | compartment | EC | gene rule | PMID
Decaprenyl synthase | Farnesyl diphosphate + 7 Isopentenyl diphosphate -> 7 Diphosphate + All trans Decaprenyl diphosphate | cytosol | 2.5.1.91 | WP_042118361.1 | -
Undecaprenyl-diphosphate synthase | Isopentenyl diphosphate + All trans Decaprenyl diphosphate -> Diphosphate + Undecaprenyl diphosphate | cytosol | - | WP_042118361.1 | -
2C-methyl-D-erythritol 2,4 cyclodiphosphate dehydratase | 2-C-methyl-D-erythritol 2,4-cyclodiphosphate + H+ -> 1-hydroxy-2-methyl-2-(E)-butenyl 4-diphosphate + H2O | cytosol | - | WP_011427197.1 | -